Protoheme biosynthesis in Flavobacterium croceum DSM 17960

Class: Porphyrin-containing compound metabolism. Proteins placed by automatic annotation (unreviewed entries).

Sub-pathway: protoheme from protoporphyrin-IX
Step 1 of 1: protoporphyrin ferrochelatase (EC 4.98.1.1); coproporphyrin ferrochelatase (EC 4.99.1.9). Genes: hemH (Q361_101145, A0A2S4NBI4)
  heme b + 2 H(+) = protoporphyrin IX + Fe(2+) [RHEA:22584]
  Fe-coproporphyrin III + 2 H(+) = coproporphyrin III + Fe(2+) [RHEA:49572]
